MapMan bin: Solute transport > carrier-mediated transport > BART superfamily > AEC family > auxin efflux transporter (PIN)
Species: Chenopodium quinoa
Database: MapMan bin assignment (PLAZA 5.0)
Identifier: 24.2.5.2.1
Parent bin: Solute transport > carrier-mediated transport > BART superfamily > AEC family

Genes assigned to this bin (16):
LOC110707237 LOC110716963 LOC110736434 LOC110701104 LOC110716706 AUR62024393 LOC110696423 AUR62025685 LOC110710553 LOC110693613 AUR62001303 AUR62030302 LOC110706903 LOC110682736 AUR62018363 AUR62018361
